# Secondary metabolism > phenolics > flavonoid biosynthesis > flavonols

Organism: Schrenkiella parvula
Source: MapMan bin assignment (PLAZA 5.0)

Secondary metabolism > phenolics > flavonoid biosynthesis > flavonols > flavonol synthase (5):
Sp2g26670, Sp5g16270, Sp6g34220, Sp2g26680, Sp2g26690

Identifier: 9.2.2.6
Parent bin: Secondary metabolism > phenolics > flavonoid biosynthesis
Child terms with annotated genes: Secondary metabolism > phenolics > flavonoid biosynthesis > flavonols > flavonol synthase (5)
